# Glyoxylate and dicarboxylate metabolism - Malaciobacter canalis
KEGG pathway acaa00630
Organism: Malaciobacter canalis (Prokaryotes > Bacteria > Campylobacterota > Malaciobacter)
Derived from the reference map by orthology, which does not show that the pathway is active here.
Class: Metabolism > Carbohydrate metabolism

[Glyoxylate cycle (module M00012, partly present)]
Step 1: Acetyl-CoA + Oxaloacetate <=> Citrate. Citrate + CoA <=> Acetyl-CoA + H2O + Oxaloacetate (R00351, EC 2.3.3.1). Catalysed by citrate synthase: gltA (ACAN_2376).
Step 2: Citrate <=> cis-Aconitate. Citrate <=> cis-Aconitate + H2O (R01325, EC 4.2.1.3). Catalysed by aconitate hydratase 2 / 2-methylisocitrate dehydratase: acnB (ACAN_1142).
Step 3: cis-Aconitate <=> Isocitrate. Isocitrate <=> cis-Aconitate + H2O (R01900, EC 4.2.1.3). Catalysed by aconitate hydratase 2 / 2-methylisocitrate dehydratase: acnB.
Step 4: Isocitrate => Glyoxylate. Reaction R00479. No gene is listed for this step.
Step 5: Acetyl-CoA + Glyoxylate => (S)-Malate. Reaction R00472 or R00473 then R10612. No gene is listed for this step.
Step 6: (S)-Malate <=> Oxaloacetate. (S)-Malate + NAD+ <=> Oxaloacetate + NADH + H+ (R00342, EC 1.1.1.37). Catalysed by malate dehydrogenase: mdh (ACAN_1779).

[Further reactions]
(R)-3-Hydroxybutanoyl-CoA => Crotonoyl-CoA. (R)-3-Hydroxybutanoyl-CoA <=> Crotonoyl-CoA + H2O (R03027, EC 4.2.1.55). Catalysed by 3-hydroxybutyryl-CoA dehydratase: ACAN_0879.
2-Methylfumaryl-CoA => L-erythro-3-Methylmalyl-CoA. L-erythro-3-Methylmalyl-CoA <=> 2-Methylfumaryl-CoA + H2O (R05076, EC 4.2.1.148). Catalysed by 2-methylfumaryl-CoA hydratase: ACAN_1329.
2-Phosphoglycolate => Glycolate. 2-Phosphoglycolate + H2O <=> Glycolate + Orthophosphate (R01334, EC 3.1.3.18). Catalysed by phosphoglycolate phosphatase: ACAN_1545, gph (ACAN_2762), ACAN_0230.
Glycolate + Oxygen <=> Glyoxylate + Hydrogen peroxide (R00475, EC 1.1.3.15). Catalysed by glycolate dehydrogenase FAD-linked subunit: ACAN_0192; glycolate dehydrogenase iron-sulfur subunit: ACAN_1391.
Hydrogen peroxide => Oxygen. 2 Hydrogen peroxide <=> Oxygen + 2 H2O (R00009, EC 1.11.1.6). Catalysed by catalase: katA (ACAN_0514).
Glycine => L-Serine. 5,10-Methylenetetrahydrofolate + Glycine + H2O <=> Tetrahydrofolate + L-Serine (R00945, EC 2.1.2.1). Catalysed by glycine hydroxymethyltransferase: glyA2 (ACAN_0037), glyA1 (ACAN_0851).
Glycine => Ammonia. Glycine + Tetrahydrofolate + NAD+ <=> 5,10-Methylenetetrahydrofolate + Ammonia + CO2 + NADH + H+ (R01221, EC 1.4.1.27). Catalysed by dihydrolipoyl dehydrogenase: lpdA (ACAN_1774).
L-Glutamate => L-threo-3-Methylaspartate. L-threo-3-Methylaspartate <=> L-Glutamate (R00262, EC 5.4.99.1). Catalysed by methylaspartate mutase sigma subunit: gmuS (ACAN_1584); methylaspartate mutase epsilon subunit: gmuE (ACAN_1585).
Formate <=> CO2. Formate + NAD+ <=> H+ + CO2 + NADH (R00519, EC 1.17.1.9). Catalysed by formate dehydrogenase major subunit: fdhA (ACAN_2033); formate dehydrogenase iron-sulfur subunit: fdhGII (ACAN_2032); formate dehydrogenase subunit gamma: fdhC (ACAN_2031).
Glycolate => Glyoxylate. Glycolate + Acceptor <=> Glyoxylate + Reduced acceptor (R00476, EC 1.1.99.14). Catalysed by glycolate dehydrogenase FAD-linked subunit: ACAN_0192; glycolate dehydrogenase iron-sulfur subunit: ACAN_1391.
L-Glutamate => L-Glutamine. ATP + L-Glutamate + Ammonia <=> ADP + Orthophosphate + L-Glutamine (R00253, EC 6.3.1.2). Catalysed by glutamine synthetase: glnA (ACAN_2345).
D-Glycerate <=> 2-Hydroxy-3-oxopropanoate. D-Glycerate + NAD+ <=> 2-Hydroxy-3-oxopropanoate + NADH + H+ (R01745, EC 1.1.1.60). Catalysed by 2-hydroxy-3-oxopropionate reductase: ACAN_1237.
D-Glycerate <=> 2-Hydroxy-3-oxopropanoate. D-Glycerate + NADP+ <=> 2-Hydroxy-3-oxopropanoate + NADPH + H+ (R01747, EC 1.1.1.60). Catalysed by 2-hydroxy-3-oxopropionate reductase: ACAN_1237.
D-Glycerate => 2-Phospho-D-glycerate. D-Glycerate + ATP <=> 2-Phospho-D-glycerate + ADP (R08572, EC 2.7.1.165). Catalysed by glycerate 2-kinase: glxK (ACAN_2390).
Acetate => Acetyl-CoA. ATP + Acetate + CoA <=> AMP + Diphosphate + Acetyl-CoA (R00235, EC 6.2.1.1). Catalysed by acetyl-CoA synthetase: ACAN_1330.
N-Formylderivatives => Formate. 10-Formyltetrahydrofolate + H2O <=> Formate + Tetrahydrofolate (R00944, EC 3.5.1.10). Catalysed by formyltetrahydrofolate deformylase: purU (ACAN_1556).
